Carbohydrate-active enzymes of one genome, by CAZy family (locus or protein name [GenBank protein]).
Glycoside Hydrolases (GH) in 70 proteins; GlycosylTransferases (GT) in 46 proteins; Polysaccharide Lyases (PL) in 3 proteins; Carbohydrate Esterases (CE) in 2 proteins; Carbohydrate-Binding Modules (CBM) in 10 proteins

GH1 (1): NtRootC45_29080 [BCW28308.1]
GH2 (2): NtRootC45_00830 [BCW25483.1]; NtRootC45_29930 (LacZ) [BCW28393.1]
GH3 (6): NtRootC45_39740 [BCW29374.1]; NtRootC45_06010 [BCW26001.1]; NtRootC45_40010 [BCW29401.1]; NtRootC45_10920 [BCW26492.1]; NtRootC45_26800 (YejJ) [BCW28080.1]; NtRootC45_41470 [BCW29547.1]
GH4 (1): NtRootC45_28420 (CelF) [BCW28242.1]
GH13 (8): NtRootC45_02190 [BCW25619.1]; NtRootC45_29720 [BCW28372.1]; NtRootC45_08410 [BCW26241.1]; NtRootC45_08310 (Glge2) [BCW26231.1]; NtRootC45_08320 [BCW26232.1]; NtRootC45_08370 [BCW26237.1]; NtRootC45_39940 [BCW29394.1]; NtRootC45_28490 (TreY) [BCW28249.1]
GH15 (2): NtRootC45_36600 (Otsb_2) [BCW29060.1]; NtRootC45_38730 [BCW29273.1]
GH16+CBM13 (1): NtRootC45_07170 [BCW26117.1]
GH20 (1): NtRootC45_08540 [BCW26254.1]
GH25 (1): NtRootC45_25870 [BCW27987.1]
GH26 (4): NtRootC45_31360 [BCW28536.1]; NtRootC45_42220 [BCW29622.1]; NtRootC45_01100 [BCW25510.1]; NtRootC45_07140 [BCW26114.1]
GH28 (1): NtRootC45_37490 (PehX) [BCW29149.1]
GH29 (3): NtRootC45_00630 [BCW25463.1]; NtRootC45_37260 (fragment) [BCW29126.1]; NtRootC45_30320 [BCW28432.1]
GH31+CBM51 (1): NtRootC45_40830 [BCW29483.1]
GH32 (7): NtRootC45_08710 [BCW26271.1]; NtRootC45_13320 (Sacc_2) [BCW26732.1]; NtRootC45_06440 (Sacc_1) [BCW26044.1]; NtRootC45_18420 [BCW27242.1]; NtRootC45_30820 [BCW28482.1]; NtRootC45_18430 (Levb_2) [BCW27243.1]; NtRootC45_08720 (Levb_1) [BCW26272.1]
GH33 (2): NtRootC45_05900 [BCW25990.1]; NtRootC45_34780 [BCW28878.1]
GH35 (1): NtRootC45_27590 [BCW28159.1]
GH36 (1): NtRootC45_32880 (GalA) [BCW28688.1]
GH38 (1): NtRootC45_09470 [BCW26347.1]
GH42 (2): NtRootC45_32310 [BCW28631.1]; NtRootC45_10790 [BCW26479.1]
GH43 (1): NtRootC45_11900 [BCW26590.1]
GH51 (2): NtRootC45_06370 (AbfA) [BCW26037.1]; NtRootC45_02010 [BCW25601.1]
GH65 (1): NtRootC45_03230 [BCW25723.1]
GH68 (1): NtRootC45_13330 (SacB) [BCW26733.1]
GH76 (1): NtRootC45_06950 [BCW26095.1]
GH91 (2): NtRootC45_06420 [BCW26042.1]; NtRootC45_06490 [BCW26049.1]
GH101+CBM51+CBM51 (1): NtRootC45_13920 [BCW26792.1]
GH154 (1): NtRootC45_30330 [BCW28433.1]
GH171 (1): NtRootC45_40000 [BCW29400.1]
GH176 (3): NtRootC45_06400 [BCW26040.1]; NtRootC45_18520 [BCW27252.1]; NtRootC45_04660 [BCW25866.1]
GH184 (2): NtRootC45_27290 [BCW28129.1]; NtRootC45_41740 [BCW29574.1]
GHnc (3): NtRootC45_41990 [BCW29599.1]; NtRootC45_07400 [BCW26140.1]; NtRootC45_12860 (Rpf2) [BCW26686.1]
GT1 (1): NtRootC45_01640 [BCW25564.1]
GT2 (16): NtRootC45_31730 [BCW28573.1]; NtRootC45_34470 [BCW28847.1]; NtRootC45_25250 [BCW27925.1]; NtRootC45_21230 [BCW27523.1]; NtRootC45_33460 [BCW28746.1]; NtRootC45_07160 [BCW26116.1]; NtRootC45_25920 [BCW27992.1]; NtRootC45_02680 [BCW25668.1]; NtRootC45_07390 [BCW26139.1]; NtRootC45_39900 [BCW29390.1]; NtRootC45_28840 [BCW28284.1]; NtRootC45_25970 [BCW27997.1]; NtRootC45_00110 [BCW25411.1]; NtRootC45_09680 (UgtP) [BCW26368.1]; NtRootC45_05790 [BCW25979.1]; NtRootC45_33850 [BCW28785.1]
GT4 (12): NtRootC45_28440 (MshA) [BCW28244.1]; NtRootC45_07290 [BCW26129.1]; NtRootC45_31700 (fragment) [BCW28570.1]; NtRootC45_11380 [BCW26538.1]; NtRootC45_31180 [BCW28518.1]; NtRootC45_31170 (fragment) [BCW28517.1]; NtRootC45_20740 (fragment) [BCW27474.1]; NtRootC45_31720 [BCW28572.1]; NtRootC45_20910 [BCW27491.1]; NtRootC45_21930 [BCW27593.1]; NtRootC45_14340 [BCW26834.1]; NtRootC45_06390 [BCW26039.1]
GT20 (1): NtRootC45_08570 [BCW26257.1]
GT26 (1): NtRootC45_25260 (HfsJ) [BCW27926.1]
GT26+GT2 (1): NtRootC45_20970 [BCW27497.1]
GT28 (1): NtRootC45_16460 (MurG) [BCW27046.1]
GT35 (1): NtRootC45_08300 [BCW26230.1]
GT39 (1): NtRootC45_12790 [BCW26679.1]
GT51 (2): NtRootC45_33530 [BCW28753.1]; NtRootC45_32950 [BCW28695.1]
GT87 (2): NtRootC45_29970 [BCW28397.1]; NtRootC45_29870 [BCW28387.1]
GT119 (2): NtRootC45_16450 [BCW27045.1]; NtRootC45_00270 (RodA) [BCW25427.1]
GTnc (4): NtRootC45_20900 [BCW27490.1]; NtRootC45_12670 [BCW26667.1]; NtRootC45_20960 [BCW27496.1]; NtRootC45_33610 [BCW28761.1]
PL8 (2): NtRootC45_33410 [BCW28741.1]; NtRootC45_30390 (fragment) [BCW28439.1]
PL11 (1): NtRootC45_33720 (YesX) [BCW28772.1]
CE7 (1): NtRootC45_32240 [BCW28624.1]
CE14 (1): NtRootC45_12440 (McA) [BCW26644.1]
CBM48+GH13 (4): NtRootC45_28480 (TreZ) [BCW28248.1]; NtRootC45_08330 [BCW26233.1]; NtRootC45_28500 (GlgX) [BCW28250.1]; NtRootC45_08270 [BCW26227.1]
CBM50 (2): NtRootC45_31650 [BCW28565.1]; NtRootC45_29790 [BCW28379.1]
CBM50+CBM50+CBM50+GH23 (1): NtRootC45_16290 [BCW27029.1]

Name of this entry: Arthrobacter sp. NtRootC45.